Peptidoglycan biosynthesis in Chimaeribacter arupi

Class: Cell wall biogenesis. Proteins placed by automatic annotation (unreviewed entries).

Member: D-alanine--D-alanine ligase (EC 6.3.2.4). Genes: ddl (CYR34_12265, A0A2N5EM86), ddl (CYR34_02900, A0A2N5ERJ8)
  2 D-alanine + ATP = D-alanyl-D-alanine + ADP + phosphate + H(+) [RHEA:11224]
Member: UDP-N-acetylmuramate dehydrogenase (EC 1.3.1.98). Genes: murB (CYR34_21290, A0A2N5EH68)
  UDP-N-acetyl-alpha-D-muramate + NADP(+) = UDP-N-acetyl-3-O-(1-carboxyvinyl)-alpha-D-glucosamine + NADPH + H(+) [RHEA:12248]
Member: glutamate racemase (EC 5.1.1.3). Genes: murI (CYR34_13745, A0A2N5EL09)
  L-glutamate = D-glutamate [RHEA:12813]
Member: UDP-N-acetylmuramoyl-L-alanine--D-glutamate ligase (EC 6.3.2.9). Genes: murD (CYR34_02920, A0A2N5ERL8)
  UDP-N-acetyl-alpha-D-muramoyl-L-alanine + D-glutamate + ATP = UDP-N-acetyl-alpha-D-muramoyl-L-alanyl-D-glutamate + ADP + phosphate + H(+) [RHEA:16429]
Member: UDP-N-acetylglucosamine 1-carboxyvinyltransferase (EC 2.5.1.7). Genes: murA (CYR34_04040, A0A2N5ES58)
  phosphoenolpyruvate + UDP-N-acetyl-alpha-D-glucosamine = UDP-N-acetyl-3-O-(1-carboxyvinyl)-alpha-D-glucosamine + phosphate [RHEA:18681]
Member: UDP-N-acetylmuramate--L-alanine ligase (EC 6.3.2.8). Genes: murC (CYR34_02905, A0A2N5ESD4)
  UDP-N-acetyl-alpha-D-muramate + L-alanine + ATP = UDP-N-acetyl-alpha-D-muramoyl-L-alanine + ADP + phosphate + H(+) [RHEA:23372]
Member: UDP-N-acetylmuramoyl-L-alanyl-D-glutamate--2,6-diaminopimelate ligase (EC 6.3.2.13). Genes: murE (CYR34_02935, A0A2N5ERL0)
  UDP-N-acetyl-alpha-D-muramoyl-L-alanyl-D-glutamate + meso-2,6-diaminopimelate + ATP = UDP-N-acetyl-alpha-D-muramoyl-L-alanyl-gamma-D-glutamyl-meso-2,6-diaminopimelate + ADP + phosphate + H(+) [RHEA:23676]
Member: peptidoglycan glycosyltransferase (EC 2.4.99.28). Genes: mrcB (CYR34_15650, A0A2N5EKD4), CYR34_07905 (A0A2N5EP93), mrdB (CYR34_06025, A0A2N5EQD6), ftsW (CYR34_02915, A0A2N5ESC6), mtgA (CYR34_03965, A0A2N5ESG1)
  [GlcNAc-(1->4)-Mur2Ac(oyl-L-Ala-gamma-D-Glu-L-Lys-D-Ala-D-Ala)](n)-di-trans,octa-cis-undecaprenyl diphosphate + beta-D-GlcNAc-(1->4)-Mur2Ac(oyl-L-Ala-gamma-D-Glu-L-Lys-D-Ala-D-Ala)-di-trans,octa-cis-undecaprenyl diphosphate = [GlcNAc-(1->4)-Mur2Ac(oyl-L-Ala-gamma-D-Glu-L-Lys-D-Ala-D-Ala)](n+1)-di-trans,octa-cis-undecaprenyl diphosphate + di-trans,octa-cis-undecaprenyl diphosphate + H(+) [RHEA:23708]
Member: UDP-N-acetylmuramoyl-tripeptide--D-alanyl-D-alanine ligase (EC 6.3.2.10). Genes: murF (CYR34_02930, A0A2N5ERK5)
  D-alanyl-D-alanine + UDP-N-acetyl-alpha-D-muramoyl-L-alanyl-gamma-D-glutamyl-meso-2,6-diaminopimelate + ATP = UDP-N-acetyl-alpha-D-muramoyl-L-alanyl-gamma-D-glutamyl-meso-2,6-diaminopimeloyl-D-alanyl-D-alanine + ADP + phosphate + H(+) [RHEA:28374]
Member: phospho-N-acetylmuramoyl-pentapeptide-transferase (EC 2.7.8.13). Genes: mraY (CYR34_02925, A0A2N5ERJ5)
  UDP-N-acetyl-alpha-D-muramoyl-L-alanyl-gamma-D-glutamyl-meso-2,6-diaminopimeloyl-D-alanyl-D-alanine + di-trans,octa-cis-undecaprenyl phosphate = di-trans,octa-cis-undecaprenyl diphospho-N-acetyl-alpha-D-muramoyl-L-alanyl-D-glutamyl-meso-2,6-diaminopimeloyl-D-alanyl-D-alanine + UMP [RHEA:28386]
Member: undecaprenyldiphospho-muramoylpentapeptide beta-N-acetylglucosaminyltransferase (EC 2.4.1.227). Genes: murG (CYR34_02910, A0A2N5ERK1)
  di-trans,octa-cis-undecaprenyl diphospho-N-acetyl-alpha-D-muramoyl-L-alanyl-D-glutamyl-meso-2,6-diaminopimeloyl-D-alanyl-D-alanine + UDP-N-acetyl-alpha-D-glucosamine = di-trans,octa-cis-undecaprenyl diphospho-[N-acetyl-alpha-D-glucosaminyl-(1->4)]-N-acetyl-alpha-D-muramoyl-L-alanyl-D-glutamyl-meso-2,6-diaminopimeloyl-D-alanyl-D-alanine + UDP + H(+) [RHEA:31227]
Other members. Genes: CYR34_18830 (A0A2N5EIK6), CYR34_16805 (A0A2N5EJK6), CYR34_15270 (A0A2N5EKP1), CYR34_12585 (A0A2N5ELM9), CYR34_09925 (A0A2N5ENF3), mrdA (CYR34_06020, A0A2N5EQD4), CYR34_06035 (A0A2N5EQG1), mrdA (CYR34_04630, A0A2N5EQZ6), ftsI (CYR34_04625, A0A2N5ER01), mviN (CYR34_05300, A0A2N5ERG8), ftsI (CYR34_02940, A0A2N5ERM8), CYR34_00405 (A0A2N5ESM6), CYR34_01005 (A0A2N5ESX9), CYR34_02365 (A0A2N5ETL3)
